Organism: Alternaria arborescens. Proteins placed by automatic annotation (unreviewed entries).

Other members. Genes: AA0113_g11782 (A0A4Q4Q4I3)

Pathway: L-alanine degradation via transaminase pathway (amino-acid degradation) in Alternaria arborescens.
